Carnitine biosynthesis in Trichophyton interdigitale MR816

Class: Amine and polyamine biosynthesis. Proteins placed by automatic annotation (unreviewed entries).

Member: trimethyllysine dioxygenase (EC 1.14.11.8). Genes: H109_05394 (A0A059J4E5)
  N(6),N(6),N(6)-trimethyl-L-lysine + 2-oxoglutarate + O2 = (3S)-3-hydroxy-N(6),N(6),N(6)-trimethyl-L-lysine + succinate + CO2 [RHEA:14181]
